# RNA biosynthesis > transcriptional regulation > NIN-like  transcription factor superfamily > transcription factor (NLP)

Organism: Allium sativum
Source: MapMan bin assignment (PLAZA 5.0)

Genes assigned to this bin (6):
- Asa8G04496
- Asa2G07342
- Asa2G04966
- Asa2G04971
- Asa5G04304
- Asa2G04969

Identifier: 15.5.6.2
Parent bin: RNA biosynthesis > transcriptional regulation > NIN-like  transcription factor superfamily
